Urea degradation in Caballeronia terrestris

Class: Nitrogen metabolism. Proteins placed by automatic annotation (unreviewed entries).

Sub-pathway: CO(2) and NH(3) from urea (urease route)
Step 1 of 1: urease (EC 3.5.1.5). Genes: ureA (AWB67_02161, A0A158HW13), ureC (AWB67_02163, A0A158HW33), ureB (AWB67_02162, A0A158HWT2)
  urea + 2 H2O + H(+) = hydrogencarbonate + 2 NH4(+) [RHEA:20557]
